UDP-alpha-D-xylose biosynthesis in Roseivirga ehrenbergii

Class: Nucleotide-sugar biosynthesis. Proteins placed by automatic annotation (unreviewed entries).

Other members. Genes: MB14_02940 (A0A150XBZ0)
